A KEGG organism pathway
Organism: Mus caroli (Ryukyu mouse) (Eukaryotes > Animals > Mammals > Rodents)
Projected from a reference pathway through KEGG orthologs, so not all of it need apply to this organism.

Reaction sequence 1
Step 1: 1-Phosphatidyl-D-myo-inositol => 1-Phosphatidyl-1D-myo-inositol 4-phosphate. ATP + 1-Phosphatidyl-D-myo-inositol <=> ADP + 1-Phosphatidyl-1D-myo-inositol 4-phosphate (R03361, EC 2.7.1.67). Catalysed by phosphatidylinositol 4-kinase A: Pi4ka (110312019); phosphatidylinositol 4-kinase type 2: Pi4k2a (110285530), Pi4k2b (110295285); phosphatidylinositol 4-kinase B: Pi4kb (110291427).
Step 2: 1-Phosphatidyl-1D-myo-inositol 4-phosphate => 1-Phosphatidyl-D-myo-inositol 4,5-bisphosphate. ATP + 1-Phosphatidyl-1D-myo-inositol 4-phosphate <=> ADP + 1-Phosphatidyl-D-myo-inositol 4,5-bisphosphate (R03469, EC 2.7.1.68). Catalysed by 1-phosphatidylinositol-4-phosphate 5-kinase: Pip5k1b (110285491), Pip5k1a (110291192), Pip5k1c (110302948); phosphatidylinositol-4-phosphate 5-kinase-like protein 1: Pip5kl1 (110289568).
Step 3: 1-Phosphatidyl-D-myo-inositol 4,5-bisphosphate => D-myo-Inositol 1,4,5-trisphosphate. 1-Phosphatidyl-D-myo-inositol 4,5-bisphosphate + H2O <=> D-myo-Inositol 1,4,5-trisphosphate + 1,2-Diacyl-sn-glycerol (R03435, EC 3.1.4.11). Catalysed by phosphatidylinositol phospholipase C, gamma-1: Plcg1 (110290454); phosphatidylinositol phospholipase C, delta: Plcd4 (110293847), Plcd1 (110301135), Plcd3 (110305200); phosphatidylinositol phospholipase C, beta: Plcb3 (110285320), Plcb2 (110286326), Plcb4 (110290514), Plcb1 (110308867); phosphatidylinositol phospholipase C, gamma-2: Plcg2 (110300336); phosphatidylinositol phospholipase C, epsilon: Plce1 (110285551); phosphatidylinositol phospholipase C, zeta: Plcz1 (110296889); phosphatidylinositol phospholipase C, eta: Plch1 (110291141), Plch2 (110293003).
Step 4: D-myo-Inositol 1,4,5-trisphosphate => 1D-myo-Inositol 1,3,4,5-tetrakisphosphate. ATP + D-myo-Inositol 1,4,5-trisphosphate <=> ADP + 1D-myo-Inositol 1,3,4,5-tetrakisphosphate (R03433, EC 2.7.1.127). Catalysed by 1D-myo-inositol-triphosphate 3-kinase: Itpka (110289752), Itpkb (110289811), Itpkc (110298383).

Reaction sequence 2
Step 1: 1D-myo-Inositol 1,3,4,5-tetrakisphosphate => 1D-myo-Inositol 1,3,4-trisphosphate. 1D-myo-Inositol 1,3,4,5-tetrakisphosphate + H2O <=> 1D-myo-Inositol 1,3,4-trisphosphate + Orthophosphate (R03430, EC 3.1.3.56). Catalysed by inositol polyphosphate 5-phosphatase INPP5A: Inpp5a (110298346); inositol polyphosphate 5-phosphatase INPP5J/K: Inpp5j (110304984), Inpp5k (110305558).
Step 2: 1D-myo-Inositol 1,3,4-trisphosphate => D-myo-Inositol 3,4-bisphosphate. 1D-myo-Inositol 1,3,4-trisphosphate + H2O <=> D-myo-Inositol 3,4-bisphosphate + Orthophosphate (R03427, EC 3.1.3.57). Catalysed by inositol polyphosphate 1-phosphatase: Inpp1 (110297363).
Step 3: D-myo-Inositol 3,4-bisphosphate => 1D-myo-Inositol 3-phosphate. D-myo-Inositol 3,4-bisphosphate + H2O <=> 1D-myo-Inositol 3-phosphate + Orthophosphate (R04372, EC 3.1.3.66). Catalysed by inositol polyphosphate-4-phosphatase: Inpp4b (110299691), Inpp4a (110300411).
Step 4: 1D-myo-Inositol 3-phosphate => myo-Inositol. 1D-myo-Inositol 3-phosphate + H2O <=> myo-Inositol + Orthophosphate (R01187, EC 3.1.3.25). Catalysed by myo-inositol-1(or 4)-monophosphatase: Impa2 (110284950), Impa1 (110290869).

Reaction sequence 3
Step 1: 1D-myo-Inositol 1,3,4-trisphosphate => 1D-myo-Inositol 1,3,4,6-tetrakisphosphate. ATP + 1D-myo-Inositol 1,3,4-trisphosphate <=> ADP + 1D-myo-Inositol 1,3,4,6-tetrakisphosphate (R03429, EC 2.7.1.159). Catalysed by inositol-1,3,4-trisphosphate 5/6-kinase / inositol-tetrakisphosphate 1-kinase: Itpk1 (110307175).
Step 2: 1D-myo-Inositol 1,3,4,6-tetrakisphosphate => 1D-myo-Inositol 1,3,4,5,6-pentakisphosphate. ATP + 1D-myo-Inositol 1,3,4,6-tetrakisphosphate <=> ADP + 1D-myo-Inositol 1,3,4,5,6-pentakisphosphate (R03478, EC 2.7.1.140). Catalysed by inositol-polyphosphate multikinase: Ipmk (110303748).
Step 3: 1D-myo-Inositol 1,3,4,5,6-pentakisphosphate => Phytic acid. Phytic acid + ADP <=> 1D-myo-Inositol 1,3,4,5,6-pentakisphosphate + ATP (R05202, EC 2.7.1.158). Catalysed by inositol-pentakisphosphate 2-kinase: Ippk (110307596).

Further reactions
  1-Phosphatidyl-D-myo-inositol => Inositol 1-phosphate. 1-Phosphatidyl-D-myo-inositol + H2O <=> Inositol 1-phosphate + 1,2-Diacyl-sn-glycerol (R03332, EC 3.1.4.11). Catalysed by phosphatidylinositol phospholipase C, gamma-1: Plcg1; phosphatidylinositol phospholipase C, delta: Plcd4, Plcd1, Plcd3; phosphatidylinositol phospholipase C, beta: Plcb3, Plcb2, Plcb4, Plcb1; phosphatidylinositol phospholipase C, gamma-2: Plcg2; phosphatidylinositol phospholipase C, epsilon: Plce1; phosphatidylinositol phospholipase C, zeta: Plcz1; phosphatidylinositol phospholipase C, eta: Plch1, Plch2.
  Inositol 1-phosphate => myo-Inositol. Inositol 1-phosphate + H2O <=> myo-Inositol + Orthophosphate (R01185, EC 3.1.3.25). Catalysed by myo-inositol-1(or 4)-monophosphatase: Impa2, Impa1.
  3-Oxopropanoate => Acetyl-CoA. 3-Oxopropanoate + CoA + NAD+ <=> Acetyl-CoA + CO2 + NADH + H+ (R00705, EC 1.2.1.18, 1.2.1.27). Catalysed by malonate-semialdehyde dehydrogenase (acetylating) / methylmalonate-semialdehyde dehydrogenase: Aldh6a1 (110307382).
  3-Oxopropanoate => Acetyl-CoA. 3-Oxopropanoate + CoA + NADP+ <=> Acetyl-CoA + CO2 + NADPH + H+ (R00706, EC 1.2.1.18). Catalysed by malonate-semialdehyde dehydrogenase (acetylating) / methylmalonate-semialdehyde dehydrogenase: Aldh6a1.
  Glycerone phosphate => D-Glyceraldehyde 3-phosphate. D-Glyceraldehyde 3-phosphate <=> Glycerone phosphate (R01015, EC 5.3.1.1). Catalysed by triosephosphate isomerase (TIM): Tpi1 (110295997).
  myo-Inositol => D-Glucuronate. myo-Inositol + Oxygen <=> D-Glucuronate + H2O (R01184, EC 1.13.99.1). Catalysed by inositol oxygenase: Miox (110310791).
  myo-Inositol => 1-Phosphatidyl-D-myo-inositol. CDP-diacylglycerol + myo-Inositol <=> CMP + 1-Phosphatidyl-D-myo-inositol (R01802, EC 2.7.8.11). Catalysed by CDP-diacylglycerol--inositol 3-phosphatidyltransferase: Cdipt (110298650).
  1-Phosphatidyl-D-myo-inositol => 1-Phosphatidyl-1D-myo-inositol 3-phosphate. ATP + 1-Phosphatidyl-D-myo-inositol <=> ADP + 1-Phosphatidyl-1D-myo-inositol 3-phosphate (R03362, EC 2.7.1.137, 2.7.1.154). Catalysed by phosphatidylinositol 3-kinase: Pik3c3 (110284734); phosphatidylinositol-4-phosphate 3-kinase: Pik3c2b (110296060), Pik3c2g (110296221), Pik3c2a (110298049).
  1-Phosphatidyl-1D-myo-inositol 3-phosphate => 1-Phosphatidyl-D-myo-inositol. 1-Phosphatidyl-1D-myo-inositol 3-phosphate + H2O <=> 1-Phosphatidyl-D-myo-inositol + Orthophosphate (R03363, EC 3.1.3.64, 3.1.3.67). Catalysed by myotubularin: Mtm1 (110286508); phosphatidylinositol-3,4,5-trisphosphate 3-phosphatase and dual-specificity protein phosphatase PTEN: Pten (110285202).
  Phosphatidylinositol-3,4,5-trisphosphate => 1-Phosphatidyl-D-myo-inositol 4,5-bisphosphate. Phosphatidylinositol-3,4,5-trisphosphate + H2O <=> 1-Phosphatidyl-D-myo-inositol 4,5-bisphosphate + Orthophosphate (R04513, EC 3.1.3.67). Catalysed by phosphatidylinositol-3,4,5-trisphosphate 3-phosphatase and dual-specificity protein phosphatase PTEN: Pten.
  1-Phosphatidyl-D-myo-inositol 4,5-bisphosphate => 1-Phosphatidyl-1D-myo-inositol 4-phosphate. 1-Phosphatidyl-D-myo-inositol 4,5-bisphosphate + H2O <=> 1-Phosphatidyl-1D-myo-inositol 4-phosphate + Orthophosphate (R04404, EC 3.1.3.36). Catalysed by inositol polyphosphate 5-phosphatase INPP5B/F: Ocrl (110286794), Inpp5b (110292118); inositol polyphosphate 5-phosphatase INPP5E: Inpp5e (110309573); synaptojanin: Synj1 (110311455), Synj2 (110312552).
  1-Phosphatidyl-1D-myo-inositol 4-phosphate => 1-Phosphatidyl-1D-myo-inositol 3,4-bisphosphate. ATP + 1-Phosphatidyl-1D-myo-inositol 4-phosphate <=> ADP + 1-Phosphatidyl-1D-myo-inositol 3,4-bisphosphate (R05795, EC 2.7.1.154). Catalysed by phosphatidylinositol-4-phosphate 3-kinase: Pik3c2b, Pik3c2g, Pik3c2a.
  1-Phosphatidyl-1D-myo-inositol 3,4-bisphosphate => 1-Phosphatidyl-1D-myo-inositol 3-phosphate. 1-Phosphatidyl-1D-myo-inositol 3,4-bisphosphate + H2O <=> 1-Phosphatidyl-1D-myo-inositol 3-phosphate + Orthophosphate (R07299, EC 3.1.3.66). Catalysed by inositol polyphosphate-4-phosphatase: Inpp4b, Inpp4a.
  1-Phosphatidyl-1D-myo-inositol 3-phosphate => 1-Phosphatidyl-1D-myo-inositol 3,5-bisphosphate. ATP + 1-Phosphatidyl-1D-myo-inositol 3-phosphate <=> ADP + 1-Phosphatidyl-1D-myo-inositol 3,5-bisphosphate (R05802, EC 2.7.1.150). Catalysed by 1-phosphatidylinositol-3-phosphate 5-kinase: Pikfyve (110293039).
  1-Phosphatidyl-1D-myo-inositol 3,5-bisphosphate => 1-Phosphatidyl-1D-myo-inositol 5-phosphate. 1-Phosphatidyl-1D-myo-inositol 3,5-bisphosphate + H2O <=> 1-Phosphatidyl-1D-myo-inositol 5-phosphate + Orthophosphate (R10928, EC 3.1.3.95). Catalysed by myotubularin: Mtm1; myotubularin-related protein 1/2: Mtmr1 (110286685), Mtmr2 (110302274); myotubularin-related protein 3/4: Mtmr3 (110304599), Mtmr4 (110304654); myotubularin-related protein 6/7/8: Mtmr7 (110299806), Mtmr6 (110309484); myotubularin-related protein 14: Mtmr14 (110296023).
  1-Phosphatidyl-1D-myo-inositol 5-phosphate => 1-Phosphatidyl-D-myo-inositol 4,5-bisphosphate. ATP + 1-Phosphatidyl-1D-myo-inositol 5-phosphate <=> ADP + 1-Phosphatidyl-D-myo-inositol 4,5-bisphosphate (R05803, EC 2.7.1.149). Catalysed by 1-phosphatidylinositol-5-phosphate 4-kinase: Pip4k2a (110285089), Pip4k2c (110302794), Pip4k2b (110305410).
  1-Phosphatidyl-D-myo-inositol 4,5-bisphosphate => Phosphatidylinositol-3,4,5-trisphosphate. ATP + 1-Phosphatidyl-D-myo-inositol 4,5-bisphosphate <=> ADP + Phosphatidylinositol-3,4,5-trisphosphate (R04545, EC 2.7.1.153). Catalysed by phosphatidylinositol-4,5-bisphosphate 3-kinase catalytic subunit alpha/beta/delta: Pik3ca (110290798), Pik3cd (110292183), Pik3cb (110301355); phosphatidylinositol-4,5-bisphosphate 3-kinase catalytic subunit gamma: Pik3cg (110306848).
  Phosphatidylinositol-3,4,5-trisphosphate => 1-Phosphatidyl-1D-myo-inositol 3,4-bisphosphate. Phosphatidylinositol-3,4,5-trisphosphate + H2O <=> 1-Phosphatidyl-1D-myo-inositol 3,4-bisphosphate + Orthophosphate (R09827, EC 3.1.3.36, 3.1.3.86). Catalysed by inositol polyphosphate 5-phosphatase INPP5B/F: Ocrl, Inpp5b; phosphatidylinositol-3,4,5-trisphosphate 5-phosphatase 1: Inpp5d (110289786); phosphatidylinositol-3,4,5-trisphosphate 5-phosphatase 2: Inppl1 (110297343); inositol polyphosphate 5-phosphatase INPP5E: Inpp5e; synaptojanin: Synj1, Synj2.
  1-Phosphatidyl-1D-myo-inositol 3,5-bisphosphate => 1-Phosphatidyl-1D-myo-inositol 3-phosphate. 1-Phosphatidyl-1D-myo-inositol 3,5-bisphosphate + H2O <=> 1-Phosphatidyl-1D-myo-inositol 3-phosphate + Orthophosphate (R12124, EC 3.1.3.-). Catalysed by phosphatidylinositol 3,5-bisphosphate 5-phosphatase: Fig4 (110302995).
  1-Phosphatidyl-1D-myo-inositol 4-phosphate => 1-Phosphatidyl-D-myo-inositol. 1-Phosphatidyl-1D-myo-inositol 4-phosphate + H2O <=> 1-Phosphatidyl-D-myo-inositol + Orthophosphate (R11680, EC 3.1.3.-). Catalysed by phosphatidylinositol 4-phosphatase: Sacm1l (110302457); phosphatidylinositol 4-phosphatase: Inpp5f (110297883).
  D-myo-Inositol 1,4,5-trisphosphate => 1D-myo-Inositol 1,4-bisphosphate. D-myo-Inositol 1,4,5-trisphosphate + H2O <=> 1D-myo-Inositol 1,4-bisphosphate + Orthophosphate (R03394, EC 3.1.3.56). Catalysed by inositol polyphosphate 5-phosphatase INPP5A: Inpp5a; inositol polyphosphate 5-phosphatase INPP5J/K: Inpp5j, Inpp5k.
  1D-myo-Inositol 1,4-bisphosphate => myo-Inositol 4-phosphate. 1D-myo-Inositol 1,4-bisphosphate + H2O <=> myo-Inositol 4-phosphate + Orthophosphate (R03393, EC 3.1.3.57). Catalysed by inositol polyphosphate 1-phosphatase: Inpp1.
  myo-Inositol 4-phosphate => myo-Inositol. myo-Inositol 4-phosphate + H2O <=> myo-Inositol + Orthophosphate (R01186, EC 3.1.3.25). Catalysed by myo-inositol-1(or 4)-monophosphatase: Impa2, Impa1.
  D-myo-Inositol 1,4,5-trisphosphate => 1D-myo-Inositol 1,4,5,6-tetrakisphosphate. ATP + D-myo-Inositol 1,4,5-trisphosphate <=> ADP + 1D-myo-Inositol 1,4,5,6-tetrakisphosphate (R05800, EC 2.7.1.151). Catalysed by inositol-polyphosphate multikinase: Ipmk.
  1D-myo-Inositol 1,4,5,6-tetrakisphosphate => 1D-myo-Inositol 1,3,4,5,6-pentakisphosphate. ATP + 1D-myo-Inositol 1,4,5,6-tetrakisphosphate <=> ADP + 1D-myo-Inositol 1,3,4,5,6-pentakisphosphate (R05801, EC 2.7.1.151). Catalysed by inositol-polyphosphate multikinase: Ipmk.
  1D-myo-Inositol 1,3,4,5-tetrakisphosphate => D-myo-Inositol 1,4,5-trisphosphate. 1D-myo-Inositol 1,3,4,5-tetrakisphosphate + H2O <=> D-myo-Inositol 1,4,5-trisphosphate + Orthophosphate (R03434, EC 3.1.3.62). Catalysed by multiple inositol-polyphosphate phosphatase / 2,3-bisphosphoglycerate 3-phosphatase: Minpp1 (110285877).
  1D-myo-Inositol 1,3,4-trisphosphate => 1D-myo-Inositol 1,3,4,5-tetrakisphosphate. ATP + 1D-myo-Inositol 1,3,4-trisphosphate <=> ADP + 1D-myo-Inositol 1,3,4,5-tetrakisphosphate (R03428, EC 2.7.1.159). Catalysed by inositol-1,3,4-trisphosphate 5/6-kinase / inositol-tetrakisphosphate 1-kinase: Itpk1.
  Phytic acid => 1-Diphosinositol pentakisphosphate. ATP + Phytic acid <=> ADP + 1-Diphosinositol pentakisphosphate (R05799, EC 2.7.4.24). Catalysed by inositol-hexakisphosphate/diphosphoinositol-pentakisphosphate 1-kinase: Ppip5k2 (110299454), Ppip5k1 (110311286).
  1-Diphosinositol pentakisphosphate => 1D-myo-Inositol 1,5-bis(diphosphate) 2,3,4,6-tetrakisphosphate. ATP + 1-Diphosinositol pentakisphosphate <=> ADP + 1D-myo-Inositol 1,5-bis(diphosphate) 2,3,4,6-tetrakisphosphate (R10548, EC 2.7.4.21). Catalysed by inositol-hexakisphosphate 5-kinase: Ip6k3 (110284164), Ip6k1 (110301045), Ip6k2 (110301685).
  Phytic acid => 5-PP-InsP5. ATP + Phytic acid <=> ADP + 5-PP-InsP5 (R09087, EC 2.7.4.21). Catalysed by inositol-hexakisphosphate 5-kinase: Ip6k3, Ip6k1, Ip6k2.
  5-PP-InsP5 => 1D-myo-Inositol 1,5-bis(diphosphate) 2,3,4,6-tetrakisphosphate. ATP + 5-PP-InsP5 <=> ADP + 1D-myo-Inositol 1,5-bis(diphosphate) 2,3,4,6-tetrakisphosphate (R08964, EC 2.7.4.24). Catalysed by inositol-hexakisphosphate/diphosphoinositol-pentakisphosphate 1-kinase: Ppip5k2, Ppip5k1.
  D-myo-Inositol 1,3-bisphosphate => Inositol 1-phosphate. D-myo-Inositol 1,3-bisphosphate + H2O <=> Inositol 1-phosphate + Orthophosphate (R03330, EC 3.1.3.64). Catalysed by myotubularin: Mtm1.
  1D-myo-Inositol 3,4,5,6-tetrakisphosphate <=> 1D-myo-Inositol 1,3,4,5,6-pentakisphosphate. ATP + 1D-myo-Inositol 3,4,5,6-tetrakisphosphate <=> ADP + 1D-myo-Inositol 1,3,4,5,6-pentakisphosphate (R03479, EC 2.7.1.134). Catalysed by inositol-1,3,4-trisphosphate 5/6-kinase / inositol-tetrakisphosphate 1-kinase: Itpk1.
  D-Glucose 6-phosphate <=> 1D-myo-Inositol 3-phosphate (R07324, EC 5.5.1.4). Catalysed by myo-inositol-1-phosphate synthase: Isyna1 (110300011).

Name of this pathway: Inositol phosphate metabolism - Mus caroli (Ryukyu mouse)
KEGG pathway mcal00562
Class: Metabolism > Carbohydrate metabolism

Modules complete in this genome
  Inositol phosphate metabolism, PI=> PIP2 => Ins(1,4,5)P3 => Ins(1,3,4,5)P4 (M00130)
  Inositol phosphate metabolism, Ins(1,3,4,5)P4 => Ins(1,3,4)P3 => myo-inositol (M00131)
  Inositol phosphate metabolism, Ins(1,3,4)P3 => phytate (M00132)
